Organism: Oryza sativa aus subgroup

Inferred computationally, by protein orthology, from the curated rice pathway; names of forms and residue numbers follow that pathway's proteins.

Steps:

1. homogalacturonan + UDP-xyl => xylogalacturonan + UDP
Equation: homogalacturonan + UDP-Xyl => xylogalacturonan + UDP
Compartment: Golgi lumen
Catalysed by: Os01t0640600-01, UDP-xylosyltransferase activity
Where:
  UDP-Xyl = UDP-alpha-D-xylose(2-)

Genes (1): Os01t0640600-01

Name of the pathway: Xylogalacturonan biosynthesis
Plant Reactome R-OKA-5655010; GO: xylogalacturonan metabolic process (GO:0010398)

Part of: Carbohydrate metabolism